Organism: Allostigmatella aurantiaca DW4/3-1. Proteins placed by automatic annotation (unreviewed entries).

Member: glycerol-3-phosphate dehydrogenase [NAD(P)(+)] (EC 1.1.1.94); glycerol-3-phosphate dehydrogenase (NAD(+)) (EC 1.1.1.8). Genes: gpsA (STAUR_2108, E3FZP7)
  sn-glycerol 3-phosphate + NAD(+) = dihydroxyacetone phosphate + NADH + H(+) [RHEA:11092]
  sn-glycerol 3-phosphate + NADP(+) = dihydroxyacetone phosphate + NADPH + H(+) [RHEA:11096]

Pathway: glycerophospholipid metabolism (membrane lipid metabolism) in Allostigmatella aurantiaca DW4/3-1.
